Organism: Carica papaya
Source: MapMan bin assignment (PLAZA 5.0)

Genes assigned to this bin (1):
- Cpa.g.sc21.239

MapMan bin: Photosynthesis > photophosphorylation > photosystem II > LHC-II complex > component LHCb5
Identifier: 1.1.1.1.3
Parent bin: Photosynthesis > photophosphorylation > photosystem II > LHC-II complex
